Shoot gravitropism: development, growth, and architecture of shoot in response to gravity

Organism: Chara braunii
Source: Plant Reactome R-CBA-9924422; GO: gravitropism (GO:0009630)

Inferred computationally, by protein orthology, from the curated rice pathway; names of forms and residue numbers follow that pathway's proteins.

Part of: Gravitropism under normal or artificial gravity environments
Sub-pathways:
- Strigolactone signaling

Members (sub-pathways included) (1): CBR_g4855